EMBL GEMs Acidovorax soli DSM 25157: Transport, Outer Membrane
Organism: Acidovorax soli DSM 25157
21 reactions and 5 genes.
The model file names no subsystems; reactions are grouped by the subsystem or pathway that their identifiers have in BiGG, VMH, KEGG or MetaCyc, so a group may be only a fragment of its pathway.

1. 1,4-alpha-D-glucan transport via diffusion (extracellular to periplasm) irreversible, EC 2.4.1.161
   1,4-alpha-D-glucan [extracellular space] → 1,4-alpha-D-glucan [periplasm]
   Genes: WP_034713562.1

2. 3-methylbutanoic acid transport via diffusion (extracellular to periplasm)
   3-Methylbutanoic acid [extracellular space] ⇌ 3-Methylbutanoic acid [periplasm]
   Genes: BLW02_RS08195

3. 4-Hydroxybenzoate transport (extracellular)
   4-Hydroxybenzoate [extracellular space] ⇌ 4-Hydroxybenzoate [periplasm]
   Genes: BLW02_RS08195

4. Arsenate transporter (extracellular to periplasm)
   Arsenate [extracellular space] ⇌ Arsenate [periplasm]
   Genes: BLW02_RS08195

5. Butanol transport via diffusion (extracellular to periplasm)
   Butanol [extracellular space] ⇌ Butanol [periplasm]
   Genes: BLW02_RS08195

6. Benzoate transport via diffusion (extracellular to periplasm)
   Benzoate [extracellular space] ⇌ Benzoate [periplasm]
   Genes: BLW02_RS08195

7. Cromate transport via diffusion (extracellular to periplasm)
   Chromate [extracellular space] ⇌ Chromate [periplasm]
   Genes: BLW02_RS08195

8. Fe-enterobactin transport via ton system (extracellular)
   Fe-enterobactin [extracellular space] + H+ [periplasm] → H+ [cytosol] + Fe-enterobactin [periplasm]

9. Guanine transport via diffusion (extracellular to periplasm)
   Guanine [extracellular space] ⇌ Guanine [periplasm]
   Genes: BLW02_RS08195

10. 4-hydroxyphenylacetate transport via diffusion (extracellular to periplasm)
   4-Hydroxyphenylacetate [extracellular space] ⇌ 4-Hydroxyphenylacetate [periplasm]

11. Isobutyrate transport via diffusion (extracellular to periplasm)
   Isobutyrate [extracellular space] ⇌ Isobutyrate [periplasm]
   Genes: BLW02_RS08195

12. KDO(2)-lipid IV A transport via vector (periplasm to extracellular)
   KDO(2)-lipid IV(A) [periplasm] → KDO(2)-lipid IV(A) [extracellular space]

13. MaltoseMaltotriose transport via diffusion (extracellular to periplasm) irreversible
   Maltose [extracellular space] → Maltose [periplasm]
   Genes: WP_034713562.1

14. Oxalate:Formate antiporter (extracellular to periplasm)
   Oxalate [extracellular space] ⇌ Oxalate [periplasm]
   Genes: BLW02_RS08195

15. P Xylt1
   P-methyltoluene [extracellular space] ⇌ P-methyltoluene [periplasm]

16. Toluene  outer membrane porin transport
   Toluene [extracellular space] ⇌ Toluene [periplasm]
   Genes: BLW02_RS08195

17. Uridine transport via diffusion (extracellular to periplasm)
   Uridine [extracellular space] ⇌ Uridine [periplasm]

18. Novobiocin transport via diffusion (extracellular to periplasm)
   Novobiocin [extracellular space] ⇌ Novobiocin [periplasm]
   Genes: none (spontaneous)

19. Novobiocin transport via TolC system
   H+ [periplasm] + Novobiocin [periplasm] → H+ [cytosol] + Novobiocin [extracellular space]
   Genes: BLW02_RS11850 and BLW02_RS11855 and BLW02_RS12185

20. Rifampin transport via diffusion (extracellular to periplasm)
   Rifampin [extracellular space] ⇌ Rifampin [periplasm]
   Genes: none (spontaneous)

21. Rifampin transport via TolC system
   H+ [periplasm] + Rifampin [periplasm] → H+ [cytosol] + Rifampin [extracellular space]
   Genes: BLW02_RS11850 and BLW02_RS11855 and BLW02_RS12185

Genes: WP_034713562.1, BLW02_RS08195, BLW02_RS11850, BLW02_RS11855, BLW02_RS12185